GLI1: predicted functional interactions
Reactome functional interaction network. Organism: Homo sapiens.

- GLI1 has a predicted functional interaction (classifier score) with PRMT5 (0.91), SIRT1 (0.92), SMARCC2 (0.91), STAT3 (0.89), WDR77 (0.91).